Organism: Durio zibethinus
Source: MapMan bin assignment (PLAZA 5.0)

Genes assigned to this bin (2):
- Duzib084G0509
- Duzib205G0879

MapMan bin: Cellular respiration > oxidative phosphorylation > NADH dehydrogenase complex > non-core modules > alpha subcomplex > component NDUFA7
Identifier: 2.4.1.4.1.6
Parent bin: Cellular respiration > oxidative phosphorylation > NADH dehydrogenase complex > non-core modules > alpha subcomplex
